Organism: Pardalotus punctatus. Proteins placed by automatic annotation (unreviewed entries).

Member: phosphatidate phosphatase (EC 3.1.3.4); diacylglycerol diphosphate phosphatase (EC 3.6.1.75); 2-lysophosphatidate phosphatase (EC 3.1.3.106). Genes: Plpp1 (PARPUN_R10854, A0A7L3IC11)
  a 1,2-diacyl-sn-glycero-3-phosphate + H2O = a 1,2-diacyl-sn-glycerol + phosphate [RHEA:27429]
  sphing-4-enine 1-phosphate + H2O = sphing-4-enine + phosphate [RHEA:27518]
  a monoacyl-sn-glycero-3-phosphate + H2O = a monoacylglycerol + phosphate [RHEA:46736]
  N-(9Z-octadecenoyl)-ethanolamine phosphate + H2O = N-(9Z-octadecenoyl) ethanolamine + phosphate [RHEA:62160]
  1,2-di-(9Z-octadecenoyl)-sn-glycero-3-phosphate + H2O = 1,2-di-(9Z-octadecenoyl)-sn-glycerol + phosphate [RHEA:43244]
  N-(octanoyl)-sphing-4-enine-1-phosphate + H2O = N-octanoylsphing-4-enine + phosphate [RHEA:62040]
  (9Z)-octadecenoyl-sn-glycero-3-phosphate + H2O = (9Z-octadecenoyl)-glycerol + phosphate [RHEA:50884]
  an N-acylsphing-4-enine 1-phosphate + H2O = an N-acylsphing-4-enine + phosphate [RHEA:33743]
  1,2-dihexadecanoyl-sn-glycero-3-phosphate + H2O = 1,2-dihexadecanoyl-sn-glycerol + phosphate [RHEA:43236]
  1-(9Z-octadecenoyl)-sn-glycero-3-phosphate + H2O = 1-(9Z-octadecenoyl)-sn-glycerol + phosphate [RHEA:39835]
  a 1,2-diacyl-sn-glycerol 3-diphosphate + H2O = a 1,2-diacyl-sn-glycero-3-phosphate + phosphate + H(+) [RHEA:27449]
  a 1-acyl-sn-glycero-3-phosphate + H2O = a 1-acyl-sn-glycerol + phosphate [RHEA:33155]
  1-hexadecanoyl-2-(9Z-octadecenoyl)-sn-glycero-3-phosphate + H2O = 1-hexadecanoyl-2-(9Z-octadecenoyl)-sn-glycerol + phosphate [RHEA:41255]
Other members. Genes: Plpp5 (PARPUN_R09040, A0A7L3IC47), Lpcat1 (PARPUN_R08003, A0A7L3INB6), Plpp4 (PARPUN_R00489, A0A7L3IQQ1)

Pathway: phospholipid metabolism (lipid metabolism) in Pardalotus punctatus.
